RNA processing > mRNA silencing > miRNA pathway > pri-miRNA recruitment factor (STV1)
Acer truncatum, MapMan bin assignment (PLAZA 5.0)

Identifier: 16.9.2.3
Parent bin: RNA processing > mRNA silencing > miRNA pathway

Genes assigned to this bin (3):
- Atru.chr10.589
- Atru.chr6.656
- Atru.chr6.654
